Organism: Amborella trichopoda
Source: MapMan bin assignment (PLAZA 5.0)

Genes assigned to this bin (8):
ATR0810G115, ATR0800G065, ATR0810G164, ATR0810G026, ATR0827G135, ATR0649G001, ATR0751G057, ATR0810G254

MapMan bin: Solute transport > carrier-mediated transport > OPT family > oligopeptide transporter (OPT)
Identifier: 24.2.10.2
Parent bin: Solute transport > carrier-mediated transport > OPT family
